Organism: Olea europaea
Source: MapMan bin assignment (PLAZA 5.0)

Genes assigned to this bin (9):
Oeu017833.1, Oeu030752.1, Oeu017852.1, Oeu032586.1, Oeu002604.1, Oeu006881.1, Oeu017848.1, Oeu017850.1, Oeu017841.1

MapMan bin: Protein homeostasis > proteolysis > protease inhibitor activities > PR6 protease inhibitor
Identifier: 19.4.6.4
Parent bin: Protein homeostasis > proteolysis > protease inhibitor activities
